IMP biosynthesis via salvage pathway in Kyrpidia spormannii

Class: Purine metabolism. Proteins placed by automatic annotation (unreviewed entries).

Sub-pathway: IMP from hypoxanthine
Step 1 of 1: hypoxanthine phosphoribosyltransferase (EC 2.4.2.8). Genes: hpt (CVV65_00510, A0A2K8NDJ8)
  IMP + diphosphate = hypoxanthine + 5-phospho-alpha-D-ribose 1-diphosphate [RHEA:17973]
  GMP + diphosphate = guanine + 5-phospho-alpha-D-ribose 1-diphosphate [RHEA:25424]
